Glycine biosynthesis in Mycolicibacterium rhodesiae NBB3

Class: Amino-acid biosynthesis. Proteins placed by automatic annotation (unreviewed entries).

Sub-pathway: glycine from L-serine
Step 1 of 1: glycine hydroxymethyltransferase (EC 2.1.2.1). Genes: glyA (MycrhN_3533, G8RS95)
  (6R)-5,10-methylene-5,6,7,8-tetrahydrofolate + glycine + H2O = (6S)-5,6,7,8-tetrahydrofolate + L-serine [RHEA:15481]
